Organism: Sulfurimonas sediminis. Proteins placed by automatic annotation (unreviewed entries).

Sub-pathway: L-serine from 3-phospho-D-glycerate
Step 1 of 3: phosphoglycerate dehydrogenase (EC 1.1.1.95); 2-oxoglutarate reductase (EC 1.1.1.399). Genes: FJR45_04615 (A0A7M1B0M2)
  (2R)-3-phosphoglycerate + NAD(+) = 3-phosphooxypyruvate + NADH + H(+) [RHEA:12641]
  (R)-2-hydroxyglutarate + NAD(+) = 2-oxoglutarate + NADH + H(+) [RHEA:49612]
Step 3 of 3: phosphoserine phosphatase (EC 3.1.3.3). Genes: serB (FJR45_09825, A0A7M1B3Y1)
  O-phospho-D-serine + H2O = D-serine + phosphate [RHEA:24873]
  O-phospho-L-serine + H2O = L-serine + phosphate [RHEA:21208]

Pathway: L-serine biosynthesis (amino-acid biosynthesis) in Sulfurimonas sediminis.
